# Flagellar assembly - Salinimicrobium sp. 3283s
KEGG pathway sazs02040
Organism: Salinimicrobium sp. 3283s (Prokaryotes > Bacteria > Bacteroidota > Salinimicrobium)
Derived from the reference map by orthology, which does not show that the pathway is active here.
Only part of this genome's gene assignments is listed here.
Class: Cellular Processes > Cell motility

[Genes]
- rpoN (VS868_08710): RNA polymerase sigma-54 factor [K03092]
